# Efferocytosis - Rhizobium leguminosarum bv. trifolii CB782
KEGG pathway rlu04148
Organism: Rhizobium leguminosarum bv. trifolii CB782 (Prokaryotes > Bacteria > Alphaproteobacteria > Rhizobium)
Derived from the reference map by orthology, which does not show that the pathway is active here.
Class: Cellular Processes > Transport and catabolism

Genes
RLEG12_29590: arginase [K01476; EC 3.5.3.1]
RLEG12_27075: amino acid decarboxylase [K01581; EC 4.1.1.17]
RLEG12_28355: ornithine decarboxylase [K01581; EC 4.1.1.17]
RLEG12_25100: ubiquinol-cytochrome C reductase [K00411; EC 7.1.1.8]
